Malonyl-CoA biosynthesis in Tenacibaculum aiptasiae

Class: Lipid metabolism. Proteins placed by automatic annotation (unreviewed entries).

Sub-pathway: malonyl-CoA from acetyl-CoA
Step 1 of 1: biotin carboxylase (EC 6.3.4.14). Genes: accC (F7018_02785, A0A7J5ATE3)
  N(6)-biotinyl-L-lysyl-[protein] + hydrogencarbonate + ATP = N(6)-carboxybiotinyl-L-lysyl-[protein] + ADP + phosphate + H(+) [RHEA:13501]
Step 1 of 1: acetyl-CoA carboxytransferase (EC 2.1.3.15). Genes: accA (F7018_16130, A0A7J5A7X6), accD (F7018_10500, A0A7J5AIK6)
  N(6)-carboxybiotinyl-L-lysyl-[protein] + acetyl-CoA = N(6)-biotinyl-L-lysyl-[protein] + malonyl-CoA [RHEA:54728]
